glycerol degradation I

Organism: Arabidopsis halleri
Source: AhalleriCyc enzyme list, placed on PMN pathways by enzyme name (computationally predicted pathway/genome database)

Identifier: PWY-4261
Pathway class: Glycerol Degradation
Linked pathways: glycerone phosphate -> gluconeogenesis I -> Glycolysis
Evidence in the reference record: experimental

Summary (from the reference record of this pathway):
In higher plants, the primary seed storage reserve is triacylglycerol. During seed germination, triacylglycerol is broken down to fatty acids and glycerol. Fatty acids are converted to sucrose via glyoxylate cycle to support seedling growth. Radio tracer experiments have also demonstrated that glycerol can be converted to sucrose as well. The contribution of carbon stored as glycerol is relatively small, being estimated of 5% of the total carbon. Two possible routes of glycerol catabolism have been proposed. In the first pathway, glycerol is phosphorylated to glycerol-3-phosphate by glycerol kinase, and then converted to dihydroxyacetone phosphate by glycerol-3-phosphate dehydrogenase. In the second pathway, glycerol is coverted to dihydroxyacetone by NAD-dependent glycerol dehydrogenase, and then phosphorylated to dihydroxyacetone phosphate by dihydroxyacetone kinase. The assertion of the first pathway, not the second pathway, in plants is supported by the following evidence: glycerol kinase and glycerol-3-phosphate dehydrogenase activities are detected in germinating seeds, whereas NAD-dependent glycerol dehydrogenase activity is not; the highest expression of the glycerol kinase and the FAD-dependent glycerol-3-phosphate dehydrogenase genes are detected during seed germination; the glycerol kinase mutant, gli1, of Arabidopsis is disrupted in glycerol catabolism and accumulates glycerol. It is worth noting that, in addition to the mitochondrial FAD-dependent glycerol-3-phosphate dehydrogenase, plants also have cytosolic and plastidial NAD-dependent glycerol-3-phosphate dehydrogenase that can convert glycerol-3-phosphate to dihydroxyacetone phosphate. But the NAD-dependent glycerol-3-phosphate dehydrogenase is unlikely to be involved in glycerol degradation since the equilibrium constant favors the synthesis of glycerol-3-phosphate. The product of glycerol degradation, dihydroxyacetone phosphate, can be converted to sugars via gluconeogenesis.

Reaction steps:
1. glycerol [out] => glycerol [in] (TRANS-RXN-131; location: inner membrane (sensu Gram-negative Bacteria))
   no enzyme is linked to this step in the database
2. glycerol + ATP => H+ + sn-glycerol 3-phosphate + ADP (EC 2.7.1.30; GLYCEROL-KIN-RXN)
   enzyme: glycerol kinase, encoded by Ah2G33130
3. an electron-transfer quinone + sn-glycerol 3-phosphate [in] => an electron-transfer quinol + glycerone phosphate [in] (EC 1.1.5.3; RXN-15745; location: inner membrane (sensu Gram-negative Bacteria))
   no enzyme is linked to this step in the database

Genes (1): Ah2G33130
